Protoporphyrin-IX biosynthesis in Methanofollis liminatans DSM 4140

Class: Porphyrin-containing compound metabolism. Proteins placed by automatic annotation (unreviewed entries).

Sub-pathway: 5-aminolevulinate from L-glutamyl-tRNA(Glu)
Step 1 of 2: glutamyl-tRNA reductase (EC 1.2.1.70). Genes: hemA (Metli_0952, J1L2L5)
  (S)-4-amino-5-oxopentanoate + tRNA(Glu) + NADP(+) = L-glutamyl-tRNA(Glu) + NADPH + H(+) [RHEA:12344]
Step 2 of 2: glutamate-1-semialdehyde 2,1-aminomutase (EC 5.4.3.8). Genes: hemL (Metli_0950, J1APS6)
  (S)-4-amino-5-oxopentanoate = 5-aminolevulinate [RHEA:14265]

Sub-pathway: coproporphyrinogen-III from 5-aminolevulinate
Step 1 of 4: porphobilinogen synthase (EC 4.2.1.24). Genes: Metli_0951 (J0S8J8)
  2 5-aminolevulinate = porphobilinogen + 2 H2O + H(+) [RHEA:24064]
